Organism: Lautropia mirabilis ATCC 51599. Proteins placed by automatic annotation (unreviewed entries).

Member: protein-tyrosine-phosphatase (EC 3.1.3.48). Genes: HMPREF0551_2372 (E7S0A8)
  O-phospho-L-tyrosyl-[protein] + H2O = L-tyrosyl-[protein] + phosphate [RHEA:10684]

Pathway: capsule polysaccharide biosynthesis (capsule biogenesis) in Lautropia mirabilis ATCC 51599.
